One subsystem of EMBL GEMs Halobacteroides halobius DSM 5150, a genome-scale metabolic model of Halobacteroides halobius DSM 5150: 21 reactions and 25 genes.
The model file names no subsystems; reactions are grouped by the subsystem or pathway that their identifiers have in BiGG, VMH, KEGG or MetaCyc, so a group may be only a fragment of its pathway.

1. 3-deoxy-D-arabino-heptulosonate 7-phosphate synthetase, EC 2.5.1.54
   D-Erythrose 4-phosphate + H2O + Phosphoenolpyruvate => 2-Dehydro-3-deoxy-D-arabino-heptonate 7-phosphate + Phosphate  (cytosol)
   Genes: WP_015327074.1 or WP_015327336.1

2. 3-dehydroquinate synthase, EC 4.2.3.4
   2-Dehydro-3-deoxy-D-arabino-heptonate 7-phosphate => 3-Dehydroquinate + Phosphate  (cytosol)
   Genes: WP_015326228.1

3. 3-dehydroquinate dehydratase, irreversible, EC 4.2.1.10
   3-Dehydroquinate => 3-Dehydroshikimate + H2O  (cytosol)
   Genes: WP_015326229.1

4. Shikimate dehydrogenase, EC 1.1.1.282
   3-Dehydroshikimate + H+ + NADPH <=> NADP+ + Shikimate  (cytosol)
   Genes: WP_015326215.1

5. Shikimate kinase, EC 2.7.1.71
   ATP + Shikimate => ADP + H+ + Shikimate 5-phosphate  (cytosol)
   Genes: WP_015326227.1

6. 3-phosphoshikimate 1-carboxyvinyltransferase, EC 2.5.1.19
   Phosphoenolpyruvate + Shikimate 5-phosphate <=> 5-O-(1-Carboxyvinyl)-3-phosphoshikimate + Phosphate  (cytosol)
   Genes: WP_015327072.1

7. Chorismate synthase, EC 4.2.3.5
   5-O-(1-Carboxyvinyl)-3-phosphoshikimate => Chorismate + Phosphate  (cytosol)
   Genes: WP_015326226.1

8. Anthranilate synthase, EC 4.1.3.27
   Chorismate + L-Glutamine => Anthranilate + L-Glutamate + H+ + Pyruvate  (cytosol)
   Genes: WP_015326082.1 or WP_015326111.1 or (WP_015326110.1 and WP_015326111.1)

9. Anthranilate phosphoribosyltransferase, EC 2.4.2.18
   Anthranilate + 5-Phospho-alpha-D-ribose 1-diphosphate => Diphosphate + N-(5-Phospho-D-ribosyl)anthranilate  (cytosol)
   Genes: WP_015326111.1 or WP_015326112.1

10. Phosphoribosylanthranilate isomerase (irreversible), EC 5.3.1.24
   N-(5-Phospho-D-ribosyl)anthranilate => 1-(2-Carboxyphenylamino)-1-deoxy-D-ribulose 5-phosphate  (cytosol)
   Genes: WP_015326114.1

11. Indole-3-glycerol-phosphate synthase, EC 4.1.1.48
   1-(2-Carboxyphenylamino)-1-deoxy-D-ribulose 5-phosphate + H+ => C'-(3-Indolyl)-glycerol 3-phosphate + CO2 + H2O  (cytosol)
   Genes: WP_015326113.1

12. Tryptophan synthase (indoleglycerol phosphate), EC 4.2.1.20
   C'-(3-Indolyl)-glycerol 3-phosphate + L-Serine => Glyceraldehyde 3-phosphate + H2O + L-Tryptophan  (cytosol)
   Genes: WP_015326115.1 and WP_015326116.1

13. Tryptophan synthase (indoleglycerol phosphate), EC 4.2.1.20
   C'-(3-Indolyl)-glycerol 3-phosphate => Glyceraldehyde 3-phosphate + Indole  (cytosol)
   Genes: WP_015326116.1

14. Tryptophan synthase (indole), EC 4.2.1.20
   Indole + L-Serine => H2O + L-Tryptophan  (cytosol)
   Genes: WP_015326115.1

15. Phenylalanine transaminase, EC 2.6.1.9
   2-Oxoglutarate + L-Phenylalanine <=> L-Glutamate + Phenylpyruvate  (cytosol)
   Genes: WP_015326103.1 or WP_015326813.1 or WP_015327053.1 or WP_015327075.1 or WP_015327295.1

16. Tyrosine transaminase, EC 2.6.1.1, 2.6.1.5, 2.6.1.57
   2-Oxoglutarate + L-Tyrosine <=> 3-(4-Hydroxyphenyl)pyruvate + L-Glutamate  (cytosol)
   Genes: WP_015326103.1 or WP_015326813.1 or WP_015327053.1 or WP_015327075.1

17. Chorismate mutase, EC 5.4.99.5
   Chorismate => Prephenate  (cytosol)
   Genes: WP_015327074.1 or WP_015327076.1 or WP_015327241.1 or WP_015327492.1

18. Prephenate dehydrogenase, EC 1.3.1.12
   NAD+ + Prephenate => 3-(4-Hydroxyphenyl)pyruvate + CO2 + NADH  (cytosol)
   Genes: WP_015327073.1

19. Prephenate dehydratase, EC 4.2.1.91
   H+ + Prephenate => CO2 + H2O + Phenylpyruvate  (cytosol)
   Genes: WP_015327492.1

20. Quinate dehydrogenase, EC 1.1.1.282
   NAD+ + Quinate <=> 3-Dehydroquinate + 2 H+ + NADH  (cytosol)
   Genes: WP_015326215.1

21. Indole 3 pyruvate decarboxylase, EC 4.1.1.74
   H+ + Indolepyruvate <=> CO2 + Indole 3 acetaldehyde  (cytosol)

Subsystem: Tyrosine, Tryptophan, and Phenylalanine Metabolism